Type V secretion system in Salmonella enterica sub enterica serovar Typhimurium LT2

Genome GCF_000006945.2 (Gammaproteobacteria); 3 of 4 orthologous groups present.

- TamB, Autotransporter translocation and assembly protein TamB (COG2911): STM4410 (NP_463271.1, 1259 aa)
- Hia, Type Vc autotransporter adhesin, Ata/Hia family (COG5295): STM3691 (NP_462591.1, 1461 aa)
- EstA, Secreted esterase EstA, contains T5SS autotransporter beta-barrel domain (COG5571): STM0570 (NP_459562.1, 656 aa), STM3641 (NP_462542.1, 234 aa)
Not found in this genome: FhaC (COG2831)
